Mycolic acid biosynthesis in Tessaracoccus bendigoensis DSM 12906

Class: Lipid metabolism. Proteins placed by automatic annotation (unreviewed entries).

Member: enoyl-[acyl-carrier-protein] reductase (NADH) (EC 1.3.1.9). Genes: SAMN02745244_02223 (A0A1M6IBJ6)
  a 2,3-saturated acyl-[ACP] + NAD(+) = a (2E)-enoyl-[ACP] + NADH + H(+) [RHEA:10240]
